Methionine salvage pathway

Organism: Vigna radiata
Source: Plant Reactome R-VRA-1119624; GO: L-methionine salvage (GO:0071267)

Inferred computationally, by protein orthology, from the curated rice pathway; names of forms and residue numbers follow that pathway's proteins.

Part of: Amino acid metabolism

Steps (the source gives no order):

1. 1-aminocyclopropane-1-carboxylate synthase
AdoMet -> 5'-methylthioadenosine + 1-aminocyclopropane-1-carboxylate
Location: cytosol
Catalyst: aminocyclopropane carboxylate synthetase, 1-aminocyclopropane-1-carboxylate synthase activity (EC 4.4.1.14)
Where:
  AdoMet = S-adenosyl-L-methionine zwitterion
  5'-methylthioadenosine = 5'-S-methyl-5'-thioadenosine
  1-aminocyclopropane-1-carboxylate = 1-aminocyclopropanecarboxylic acid
  aminocyclopropane carboxylate synthetase = any of Homologues of aminocyclopropane carboxylate synthase (LOC_OS04G48850.1), Homologues of aminocyclopropane carboxylase synthase (LOC_OS01G09700.1), Homologues of aminocyclopropane carboxylase synthase (LOC_OS03G51740.1)
  Homologues of aminocyclopropane carboxylate synthase (LOC_OS04G48850.1) = any of LOC106773917, LOC106759016
  Homologues of aminocyclopropane carboxylase synthase (LOC_OS01G09700.1) = any of LOC106766638, LOC106756270
  Homologues of aminocyclopropane carboxylase synthase (LOC_OS03G51740.1) = any of VRACS7, LOC106777325, LOC106760450
Leads on, in another pathway, to: 1-aminocyclopropane-1-carboxylate oxidase (in Ethylene biosynthesis from methionine)

2. 5-methylthioribose-1-phosphate isomerase
5-methylthioribose-1-phosphate -> 5-methylthioribulose-1-phosphate
Location: cytosol
Catalyst: LOC106759663, S-methyl-5-thioribose-1-phosphate isomerase activity (EC 5.3.1.23)
Where:
  5-methylthioribose-1-phosphate = S-methyl-5-thio-alpha-D-ribose 1-phosphate
  5-methylthioribulose-1-phosphate = S-methyl-5-thio-D-ribulose 1-phosphate

Participating genes (8): LOC106756270, LOC106759016, LOC106759663, LOC106760450, LOC106766638, LOC106773917, LOC106777325, VRACS7